Organism: Flavobacterium cauense R2A-7. Proteins placed by automatic annotation (unreviewed entries).

Member: dTDP-4-dehydrorhamnose 3,5-epimerase (EC 5.1.3.13). Genes: IP98_01211 (V6S6W5)
  dTDP-4-dehydro-6-deoxy-alpha-D-glucose = dTDP-4-dehydro-beta-L-rhamnose [RHEA:16969]
Member: dTDP-4-dehydrorhamnose reductase (EC 1.1.1.133). Genes: IP98_01210 (A0A562M0B6)
  dTDP-beta-L-rhamnose + NADP(+) = dTDP-4-dehydro-beta-L-rhamnose + NADPH + H(+) [RHEA:21796]

Pathway: dTDP-L-rhamnose biosynthesis (carbohydrate biosynthesis) in Flavobacterium cauense R2A-7.
